Pyridoxine 5'-phosphate biosynthesis in Tahibacter aquaticus

Class: Cofactor biosynthesis. Proteins placed by automatic annotation (unreviewed entries).

Sub-pathway: pyridoxine 5'-phosphate from D-erythrose 4-phosphate
Step 3 of 5: phosphoserine transaminase (EC 2.6.1.52). Genes: serC (DFR29_11763, A0A4R6YNE2)
  4-(phosphooxy)-L-threonine + 2-oxoglutarate = (R)-3-hydroxy-2-oxo-4-phosphooxybutanoate + L-glutamate [RHEA:16573]
  O-phospho-L-serine + 2-oxoglutarate = 3-phosphooxypyruvate + L-glutamate [RHEA:14329]
Step 4 of 5: 4-hydroxythreonine-4-phosphate dehydrogenase (EC 1.1.1.262). Genes: pdxA (DFR29_115147, A0A4R6YPP2)
  4-(phosphooxy)-L-threonine + NAD(+) = 3-amino-2-oxopropyl phosphate + CO2 + NADH [RHEA:32275]
Step 5 of 5: pyridoxine 5'-phosphate synthase (EC 2.6.99.2). Genes: pdxJ (DFR29_102185, A0A4R6Z6Z2)
  3-amino-2-oxopropyl phosphate + 1-deoxy-D-xylulose 5-phosphate = pyridoxine 5'-phosphate + phosphate + 2 H2O + H(+) [RHEA:15265]
